CTP biosynthesis via de novo pathway in Tumebacillus permanentifrigoris

Class: Pyrimidine metabolism. Proteins placed by automatic annotation (unreviewed entries).

Sub-pathway: UDP from UMP (UMPK route)
Step 1 of 1: UMP kinase (EC 2.7.4.22). Genes: pyrH (C7459_11946, A0A316D4K0), pyrH (C7459_11436, A0A316D5M0)
  UMP + ATP = UDP + ADP [RHEA:24400]

Sub-pathway: CTP from UDP
Step 2 of 2: CTP synthase (glutamine hydrolyzing) (EC 6.3.4.2). Genes: pyrG (C7459_11617, A0A316DRT3)
  UTP + L-glutamine + ATP + H2O = CTP + L-glutamate + ADP + phosphate + 2 H(+) [RHEA:26426]
  L-glutamine + H2O = L-glutamate + NH4(+) [RHEA:15889]
  UTP + NH4(+) + ATP = CTP + ADP + phosphate + 2 H(+) [RHEA:16597]
